A KEGG organism pathway
Organism: Humibacter sp. BT305 (Prokaryotes > Bacteria > Actinomycetota > Humibacter)
Projected from a reference pathway through KEGG orthologs, so not all of it need apply to this organism.

Reactions:
* Decaprenol phosphate + UDP-N-acetyl-D-glucosamine => GlcNAc-pyrophosphoryldecaprenol. UDP-N-acetyl-D-glucosamine + Decaprenol phosphate <=> UMP + GlcNAc-pyrophosphoryldecaprenol (R12075, EC 2.7.8.35). Catalysed by UDP-GlcNAc:undecaprenyl-phosphate/decaprenyl-phosphate GlcNAc-1-phosphate transferase: DVJ78_10560.
* GlcNAc-pyrophosphoryldecaprenol + dTDP-L-rhamnose => Rhamnosyl-N-acetyl-glucosaminyl-decaprenyl diphosphate. dTDP-L-rhamnose + GlcNAc-pyrophosphoryldecaprenol <=> dTDP + Rhamnosyl-N-acetyl-glucosaminyl-decaprenyl diphosphate (R12077, EC 2.4.1.289). Catalysed by N-acetylglucosaminyl-diphospho-decaprenol L-rhamnosyltransferase: DVJ78_07995, DVJ78_08005.

Name of this pathway: Arabinogalactan biosynthesis - Mycobacterium - Humibacter sp. BT305
KEGG pathway hum00572
Class: Metabolism > Glycan biosynthesis and metabolism

Just like lipoarabinomannan (map00571), arabinogalactan (AG) is a major heteropolysaccharide found on the mycobacterium cell wall. AG consists of a linear galactan chain of galactofuranosyl (Galf) residues covalently connected to peptidoglycan (PG), with branches of three similar arabinan chains comprising arabinofuranosyl (Araf) residues. The non-reducing ends of arabinans are often covalently attached to the long fatty acids of mycolic acids. Thus, the covalently linked network of PG and mycolylated AG, termed the mycolyl-arabinogalactan-peptidoglycan (mAGP) complex, forms an exceptionally robust cell wall and provides a permeability barrier to antibiotics.
